Galactose metabolism in Exilibacterium tricleocarpae

Class: Carbohydrate metabolism. Proteins placed by automatic annotation (unreviewed entries).

Member: galactokinase (EC 2.7.1.6). Genes: galK (FKG94_13850, A0A545TLN8)
  alpha-D-galactose + ATP = alpha-D-galactose 1-phosphate + ADP + H(+) [RHEA:13553]
Member: UDP-glucose--hexose-1-phosphate uridylyltransferase (EC 2.7.7.12). Genes: FKG94_13855 (A0A545TLV2)
  alpha-D-galactose 1-phosphate + UDP-alpha-D-glucose = alpha-D-glucose 1-phosphate + UDP-alpha-D-galactose [RHEA:13989]
Member: UDP-glucose 4-epimerase (EC 5.1.3.2). Genes: galE (FKG94_19280, A0A545T3K7)
  UDP-alpha-D-glucose = UDP-alpha-D-galactose [RHEA:22168]
